EMBL GEMs Methylacidiphilum fumariolicum SolV: Valine, leucine, and isoleucine metabolism
Organism: Methylacidiphilum fumariolicum SolV
14 reactions and 7 genes.
The model file names no subsystems; reactions are grouped by the subsystem or pathway that their identifiers have in BiGG, VMH, KEGG or MetaCyc, so a group may be only a fragment of its pathway.

reaction | equation | compartment | EC | gene rule | PMID
ACHBS: 2-aceto-2-hydroxybutanoate synthase | 2-Oxobutanoate + H+ + Pyruvate => (S)-2-Aceto-2-hydroxybutanoate + CO2 | cytosol | 2.2.1.6 | - | -
KARA2: Ketol-acid reductoisomerase (2-Acetolactate) | (S)-2-Aceto-2-hydroxybutanoate + H+ + NADPH <=> (R)-2,3-Dihydroxy-3-methylpentanoate + NADP+ | cytosol | 1.1.1.86 | WP_009059425.1 | -
DHAD2: Dihydroxy-acid dehydratase (2,3-dihydroxy-3-methylpentanoate) | (R)-2,3-Dihydroxy-3-methylpentanoate => (S)-3-Methyl-2-oxopentanoate + H2O | cytosol | 4.2.1.9 | WP_009058790.1 or WP_009061683.1 | -
ILETA: Isoleucine transaminase | 2-Oxoglutarate + L-Isoleucine <=> (S)-3-Methyl-2-oxopentanoate + L-Glutamate | cytosol | 2.6.1.42 | WP_009058232.1 | -
LEUTA: Leucine transaminase | 2-Oxoglutarate + L-Leucine <=> 4-Methyl-2-oxopentanoate + L-Glutamate | cytosol | 2.6.1.67 | WP_009058232.1 | -
VALTA: Valine transaminase | 2-Oxoglutarate + L-Valine <=> 3-Methyl-2-oxobutanoate + L-Glutamate | cytosol | 2.6.1.6 | WP_009058232.1 | -
IPPS: 2-isopropylmalate synthase | 3-Methyl-2-oxobutanoate + Acetyl-CoA + H2O => 3-Carboxy-3-hydroxy-4-methylpentanoate + CoA + H+ | cytosol | 2.3.3.13 | WP_009059424.1 or WP_009060415.1 | -
IPPMIb: 2-isopropylmalate hydratase | 2-Isopropylmaleate + H2O <=> 3-Carboxy-3-hydroxy-4-methylpentanoate | cytosol | 4.2.1.33 | - | -
ACLS: Acetolactate synthase | H+ + 2 Pyruvate => (S)-2-Acetolactate + CO2 | cytosol | 2.2.1.6 | - | -
KARA1: Ketol-acid reductoisomerase (2,3-dihydroxy-3-methylbutanoate) | (R)-2,3-Dihydroxy-3-methylbutanoate + NADP+ <=> (S)-2-Acetolactate + H+ + NADPH | cytosol | 1.1.1.86 | WP_009059425.1 | -
DHAD1: Dihydroxy-acid dehydratase (2,3-dihydroxy-3-methylbutanoate) | (R)-2,3-Dihydroxy-3-methylbutanoate => 3-Methyl-2-oxobutanoate + H2O | cytosol | 4.2.1.9 | WP_009058790.1 or WP_009061683.1 | -
IPMD: 3-isopropylmalate dehydrogenase | 3-Carboxy-2-hydroxy-4-methylpentanoate + NAD+ => 3-Carboxy-4-methyl-2-oxopentanoate + H+ + NADH | cytosol | 1.1.1.85 | WP_009059257.1 | -
OMCDC: 2-Oxo-4-methyl-3-carboxypentanoate decarboxylation | 3-Carboxy-4-methyl-2-oxopentanoate + H+ => 4-Methyl-2-oxopentanoate + CO2 | cytosol | 1.1.1.85 | WP_009059257.1 (can also be spontaneous) | -
IPPMIa: 3-isopropylmalate dehydratase | 3-Carboxy-2-hydroxy-4-methylpentanoate <=> 2-Isopropylmaleate + H2O | cytosol | 4.2.1.33 | - | -